# RNA biosynthesis > RNA polymerase II-dependent transcription > transcription co-activation > MEDIATOR complex > head module > component MED28

Organism: Lotus japonicus
Source: MapMan bin assignment (PLAZA 5.0)

Genes assigned to this bin (1):
- Lj4g0006553

Identifier: 15.3.4.4.1.9
Parent bin: RNA biosynthesis > RNA polymerase II-dependent transcription > transcription co-activation > MEDIATOR complex > head module
